Organism: Cyclobacterium qasimii. Proteins placed by automatic annotation (unreviewed entries).

Sub-pathway: pyridoxine 5'-phosphate from D-erythrose 4-phosphate
Step 5 of 5: pyridoxine 5'-phosphate synthase (EC 2.6.99.2). Genes: pdxJ (CQA01_15830, A0A512CA29)
  3-amino-2-oxopropyl phosphate + 1-deoxy-D-xylulose 5-phosphate = pyridoxine 5'-phosphate + phosphate + 2 H2O + H(+) [RHEA:15265]

Pathway: pyridoxine 5'-phosphate biosynthesis (cofactor biosynthesis) in Cyclobacterium qasimii.
